Succinyl-CoA degradation in Glarea lozoyensis ATCC 20868

Class: Ketone metabolism. Proteins placed by automatic annotation (unreviewed entries).

Sub-pathway: acetoacetyl-CoA from succinyl-CoA
Step 1 of 1: 3-oxoacid CoA-transferase (EC 2.8.3.5). Genes: GLAREA_02216 (S3CM81), GLAREA_04985 (S3CT01), GLAREA_07170 (S3D6N3)
  a 3-oxo acid + succinyl-CoA = a 3-oxoacyl-CoA + succinate [RHEA:24564]
